Phenylacetate degradation in Alteribacillus iranensis

Class: Aromatic compound metabolism. Proteins placed by automatic annotation (unreviewed entries).

Member: phenylacetate--CoA ligase (EC 6.2.1.30). Genes: SAMN05192532_103168 (A0A1I2CTR2)
  2-phenylacetate + ATP + CoA = phenylacetyl-CoA + AMP + diphosphate [RHEA:20956]
